MapMan bin: Redox homeostasis > glutathione-based redox regulation > glutathione S-transferase activities > class phi glutathione S-transferase
Species: Amborella trichopoda
Database: MapMan bin assignment (PLAZA 5.0)
Identifier: 10.3.3.4
Parent bin: Redox homeostasis > glutathione-based redox regulation > glutathione S-transferase activities

Genes assigned to this bin (6):
ATR0763G109, ATR0706G041, ATR0661G221, ATR0706G078, ATR0706G263, ATR0706G249
